# Cell cycle organisation > cytokinesis > endoplasmic reticulum (ER) reorganisation > regulatory E3 ubiquitin protein ligase (LUNAPARK)

Organism: Lotus japonicus
Source: MapMan bin assignment (PLAZA 5.0)

Genes assigned to this bin (2):
- Lj1g0002631
- Lj5g0000952

Identifier: 13.4.5.3
Parent bin: Cell cycle organisation > cytokinesis > endoplasmic reticulum (ER) reorganisation
